Organism: Physcomitrium patens
Source: MapMan bin assignment (MapMan store resource 542)

Component KNOLLE (2):
pp3c1_23960v3.1 pp3c17_14090v3.1

Component SYP71 (2):
pp3c17_14710v3.1 pp3c6_23290v3.1

Component VAMP721/VAMP722 (5):
pp3c12_11090v3.1, pp3c4_13580v3.1, pp3c14_26140v3.1, pp3c17_22240v3.1, pp3c2_2310v3.1

MapMan bin: Cell division > cytokinesis > cell-plate formation > SNARE cell-plate vesicle fusion complex
Identifier: 13.4.2.3
Parent bin: Cell division > cytokinesis > cell-plate formation
Child terms with annotated genes: Cell division > cytokinesis > cell-plate formation > SNARE cell-plate vesicle fusion complex > Qa-SNARE component KNOLLE (2); Cell division > cytokinesis > cell-plate formation > SNARE cell-plate vesicle fusion complex > Qc-SNARE component SYP71 (2); Cell division > cytokinesis > cell-plate formation > SNARE cell-plate vesicle fusion complex > R-SNARE component VAMP721/VAMP722 (5)
